Nitrate reduction (assimilation) in Letharia columbiana

Class: Nitrogen metabolism. Proteins placed by automatic annotation (unreviewed entries).

Member: nitrite reductase [NAD(P)H] (EC 1.7.1.4); nitrite reductase (NADH) (EC 1.7.1.15). Genes: HO173_002623 (A0A8H6G2K4)
  NH4(+) + 3 NAD(+) + 2 H2O = nitrite + 3 NADH + 5 H(+) [RHEA:24628]
  NH4(+) + 3 NADP(+) + 2 H2O = nitrite + 3 NADPH + 5 H(+) [RHEA:24632]
